A KEGG organism pathway
Organism: Ignatzschineria larvae (Prokaryotes > Bacteria > other Gammaproteobacteria > Ignatzschineria)
Genes are placed on KEGG's reference pathway by orthology. The organism may not use every step.
Only part of this genome's gene assignments is listed here.

Reaction sequence 1 (genes listed for only part of it):
(1) UDP => dUDP. Reaction R02018.
(2) dUDP <=> dUTP. ATP + dUDP <=> ADP + dUTP (R02331, EC 2.7.4.6). Catalysed by nucleoside-diphosphate kinase: ndk (WMO13_01380).
(3) dUTP => dUMP. dUTP + H2O <=> dUMP + Diphosphate (R02100, EC 3.6.1.23). Catalysed by dUTP diphosphatase: dut (WMO13_05710).
(4) dUMP => dTMP. Reaction R02101 or R06613.
(5) dTMP => dTDP. ATP + dTMP <=> ADP + dTDP (R02094, EC 2.7.4.9). Catalysed by dTMP kinase: tmk (WMO13_03210).
(6) dTDP <=> dTTP. ATP + dTDP <=> ADP + dTTP (R02093, EC 2.7.4.6). Catalysed by nucleoside-diphosphate kinase: ndk.

Reaction sequence 2 (genes listed for only part of it):
(1) L-Glutamine => Carbamoyl phosphate. Reaction R00575.
(2) Carbamoyl phosphate => N-Carbamoyl-L-aspartate. Reaction R01397.
(3) N-Carbamoyl-L-aspartate <=> (S)-Dihydroorotate. Reaction R01993.
(4) (S)-Dihydroorotate <=> Orotate. (S)-Dihydroorotate + Quinone <=> Orotate + Hydroquinone (R01868, EC 1.3.5.2). Catalysed by dihydroorotate dehydrogenase: WMO13_09955.
(5) Orotate + 5-Phospho-alpha-D-ribose 1-diphosphate <=> Orotidine 5'-phosphate. Orotidine 5'-phosphate + Diphosphate <=> Orotate + 5-Phospho-alpha-D-ribose 1-diphosphate (R01870, EC 2.4.2.10). Catalysed by orotate phosphoribosyltransferase: pyrE (WMO13_09765).
(6) Orotidine 5'-phosphate => UMP. Orotidine 5'-phosphate <=> UMP + CO2 (R00965, EC 4.1.1.23). Catalysed by orotidine-5'-phosphate decarboxylase: pyrF (WMO13_09770).

Reaction sequence 3 (genes listed for only part of it):
(1) UMP <=> UDP. ATP + UMP <=> ADP + UDP (R00158, EC 2.7.4.22). Catalysed by uridylate kinase: pyrH (WMO13_02030).
(2) UDP <=> UTP. ATP + UDP <=> ADP + UTP (R00156, EC 2.7.4.6). Catalysed by nucleoside-diphosphate kinase: ndk.
(3) UTP => CTP. Reaction R00571 or R00573.
(4) CTP <=> CDP. ATP + CDP <=> ADP + CTP (R00570, EC 2.7.4.6). Catalysed by nucleoside-diphosphate kinase: ndk.

Further reactions:
* 5,6-Dihydrouracil <=> 3-Ureidopropionate. 5,6-Dihydrouracil + H2O <=> 3-Ureidopropionate (R02269, EC 3.5.2.2). Catalysed by dihydropyrimidinase: hydA (WMO13_04965).
* (R)-5,6-Dihydrothymine <=> (R)-3-Ureidoisobutyrate. (R)-5,6-Dihydrothymine + H2O <=> (R)-3-Ureidoisobutyrate (R03055, EC 3.5.2.2). Catalysed by dihydropyrimidinase: hydA.
* Uracil => UMP. UMP + Diphosphate <=> Uracil + 5-Phospho-alpha-D-ribose 1-diphosphate (R00966, EC 2.4.2.9). Catalysed by uracil phosphoribosyltransferase: upp (WMO13_07245).
* UMP => Uridine. UMP + H2O <=> Uridine + Orthophosphate (R00963, EC 3.1.3.5). Catalysed by 5'-nucleotidase / UDP-sugar diphosphatase: WMO13_05935.
* UMP => Uracil. UMP + H2O <=> Uracil + D-Ribose 5-phosphate (R12955, EC 3.2.2.10). Catalysed by pyrimidine/purine-5'-nucleotide nucleosidase: ppnN (WMO13_10410).
* Uridine <=> Uracil. Uridine + Orthophosphate <=> Uracil + alpha-D-Ribose 1-phosphate (R01876, EC 2.4.2.2). Catalysed by pyrimidine-nucleoside phosphorylase: WMO13_06835.
* dUMP => dUDP. ATP + dUMP <=> ADP + dUDP (R02098, EC 2.7.4.9). Catalysed by dTMP kinase: tmk.
* dUMP => Deoxyuridine. dUMP + H2O <=> Deoxyuridine + Orthophosphate (R02102, EC 3.1.3.5). Catalysed by 5'-nucleotidase / UDP-sugar diphosphatase: WMO13_05935.
* Deoxyuridine <=> Uracil. Deoxyuridine + Orthophosphate <=> Uracil + 2-Deoxy-D-ribose 1-phosphate (R02484, EC 2.4.2.2). Catalysed by pyrimidine-nucleoside phosphorylase: WMO13_06835.
* dTMP => Thymidine. dTMP + H2O <=> Thymidine + Orthophosphate (R01569, EC 3.1.3.5). Catalysed by 5'-nucleotidase / UDP-sugar diphosphatase: WMO13_05935.
* dTMP => Thymine. dTMP + H2O <=> Thymine + 2-Deoxy-D-ribose 1-phosphate (R12956, EC 3.2.2.10). Catalysed by pyrimidine/purine-5'-nucleotide nucleosidase: ppnN.
* Thymidine <=> Thymine + 2-Deoxy-D-ribose 1-phosphate. Thymidine + Orthophosphate <=> Thymine + 2-Deoxy-D-ribose 1-phosphate (R01570, EC 2.4.2.2). Catalysed by pyrimidine-nucleoside phosphorylase: WMO13_06835.
* dTTP => dTMP. dTTP + H2O <=> dTMP + Diphosphate (R11323, EC 3.6.1.9). Catalysed by nucleoside triphosphate diphosphatase: mazG (WMO13_06355).
* UTP => UMP. UTP + H2O <=> UMP + Diphosphate (R00662, EC 3.6.1.9). Catalysed by nucleoside triphosphate diphosphatase: mazG.
* CTP => CMP. CTP + H2O <=> CMP + Diphosphate (R00515, EC 3.6.1.9). Catalysed by nucleoside triphosphate diphosphatase: mazG.
* CMP => Cytosine. CMP + H2O <=> Cytosine + D-Ribose 5-phosphate (R00510, EC 3.2.2.10). Catalysed by pyrimidine/purine-5'-nucleotide nucleosidase: ppnN.
* Cytosine <=> Cytidine. Cytidine + Orthophosphate <=> Cytosine + alpha-D-Ribose 1-phosphate (R02296, EC 2.4.2.2). Catalysed by pyrimidine-nucleoside phosphorylase: WMO13_06835.
* CMP => Cytidine. CMP + H2O <=> Cytidine + Orthophosphate (R00511, EC 3.1.3.5). Catalysed by 5'-nucleotidase / UDP-sugar diphosphatase: WMO13_05935.
* CMP <=> CDP. ATP + CMP <=> ADP + CDP (R00512, EC 2.7.4.25). Catalysed by CMP/dCMP kinase: cmk (WMO13_09080).
* dCDP <=> dCTP. ATP + dCDP <=> ADP + dCTP (R02326, EC 2.7.4.6). Catalysed by nucleoside-diphosphate kinase: ndk.
* dCMP => Deoxycytidine. dCMP + H2O <=> Deoxycytidine + Orthophosphate (R01664, EC 3.1.3.5). Catalysed by 5'-nucleotidase / UDP-sugar diphosphatase: WMO13_05935.
* dCMP <=> dCDP. ATP + dCMP <=> ADP + dCDP (R01665, EC 2.7.4.25). Catalysed by CMP/dCMP kinase: cmk.
* 2'-Deoxy-5-hydroxymethylcytidine-5'-diphosphate => 2'-Deoxy-5-hydroxymethylcytidine-5'-triphosphate. 2'-Deoxy-5-hydroxymethylcytidine-5'-diphosphate + ATP <=> 2'-Deoxy-5-hydroxymethylcytidine-5'-triphosphate + ADP (R00139, EC 2.7.4.6). Catalysed by nucleoside-diphosphate kinase: ndk.
* dCTP => dUTP. dCTP + H2O <=> dUTP + Ammonia (R02325, EC 3.5.4.13). Catalysed by dCTP deaminase: dcd (WMO13_08390).
* 2',3'-Cyclic UMP => 3'-UMP. 2',3'-Cyclic UMP + H2O <=> 3'-UMP (R03538, EC 3.1.4.16). Catalysed by 2',3'-cyclic-nucleotide 2'-phosphodiesterase / 3'-nucleotidase: WMO13_00425.
* 3'-UMP => Uridine. 3'-UMP + H2O <=> Uridine + Orthophosphate (R01877, EC 3.1.3.6). Catalysed by 2',3'-cyclic-nucleotide 2'-phosphodiesterase / 3'-nucleotidase: WMO13_00425.
* 2',3'-Cyclic CMP => 3'-CMP. 2',3'-Cyclic CMP + H2O <=> 3'-CMP (R03929, EC 3.1.4.16). Catalysed by 2',3'-cyclic-nucleotide 2'-phosphodiesterase / 3'-nucleotidase: WMO13_00425.
* 3'-CMP => Cytidine. 3'-CMP + H2O <=> Cytidine + Orthophosphate (R02370, EC 3.1.3.6). Catalysed by 2',3'-cyclic-nucleotide 2'-phosphodiesterase / 3'-nucleotidase: WMO13_00425.

Name of this pathway: Pyrimidine metabolism - Ignatzschineria larvae
KEGG pathway ilv00240
Class: Metabolism > Nucleotide metabolism

Modules complete in this genome:
* Pyrimidine deoxyribonucleotide biosynthesis, UDP => dTTP (M00938)
